Biotin metabolism in Psychrobacter glaciei
Subsystem of Psychrobacter_glaciei_A27_bc71_testmultiplegenomes (TheMEMOLab/SalmonMicrobialGenomeAtlas_SMGA), a genome-scale metabolic model of Psychrobacter glaciei. It holds 6 reactions and 10 genes.

- L-alanine + H+ + Pimeloyl-CoA ⇌ 8-Amino-7-oxononanoate + CO2 + CoA in the cytosol. 8-amino-7-oxononanoate synthase (EC 2.3.1.47), encoded by Psychrobacter_glaciei_A27_bc71__testmultiplegenomes.RAST.CDS.125.
- 8-Amino-7-oxononanoate + S-Adenosyl-L-methionine ⇌ S-Adenosyl-4-methylthio-2-oxobutanoate + 7,8-Diaminononanoate in the cytosol. adenosylmethionine-8-amino-7-oxononanoate transaminase (EC 2.6.1.62), encoded by Psychrobacter_glaciei_A27_bc71__testmultiplegenomes.RAST.CDS.644.
- ATP + CO2 + 7,8-Diaminononanoate → ADP + Dethiobiotin + 3 H+ + phosphate in the cytosol. dethiobiotin synthase (EC 6.3.3.3), encoded by Psychrobacter_glaciei_A27_bc71__testmultiplegenomes.RAST.CDS.645.
- Biotinyl-5-AMP + Diphosphate → ATP + Biotin + H+ in the cytosol. biotin-[acetyl-CoA-carboxylase] ligase, irreversible, encoded by Psychrobacter_glaciei_A27_bc71__testmultiplegenomes.RAST.CDS.623.
- Apocarboxylase (Lys residue) + Biotinyl-5-AMP → AMP + Holocarboxylase (biotin covalent bound to Lys residue of apoC) + H+ in the cytosol. Holocarboxylase Synthestase (Biotin Protein Ligase), encoded by Psychrobacter_glaciei_A27_bc71__testmultiplegenomes.RAST.CDS.623.
- Holocarboxylase (biotin covalent bound to Lys residue of apoC) + ATP + Bicarbonate → ADP + Carboxybiotin-carboxyl-carrier protein + H+ + phosphate in the cytosol. biotin-carboxyl-carrier-protein:carbon-dioxide ligase (ADP-forming), encoded by (Psychrobacter_glaciei_A27_bc71__testmultiplegenomes.RAST.CDS.1658 or Psychrobacter_glaciei_A27_bc71__testmultiplegenomes.RAST.CDS.1666 or Psychrobacter_glaciei_A27_bc71__testmultiplegenomes.RAST.CDS.1513) and (Psychrobacter_glaciei_A27_bc71__testmultiplegenomes.RAST.CDS.1512 or Psychrobacter_glaciei_A27_bc71__testmultiplegenomes.RAST.CDS.1660 or Psychrobacter_glaciei_A27_bc71__testmultiplegenomes.RAST.CDS.1659).